O-Antigen repeat unit biosynthesis - Syntrophotalea carbinolica
KEGG pathway pca00542
Organism: Syntrophotalea carbinolica (Prokaryotes > Bacteria > Thermodesulfobacteriota > Syntrophotalea)
Derived from the reference map by orthology, which does not show that the pathway is active here.
Class: Metabolism > Glycan biosynthesis and metabolism

O-antigen is a repetitive glycan polymer synthesized as the most variable part in the lipopolysaccharide (LPS) biosynthesis (map00541). Structural diversity of O-antigen repeat units results from genetic diversity as summarized here for completely sequenced Escherichia coli genomes, many of which are for pathogenic strains.

## Genes
* Pcar_1489: UDP-N-acetylglucosamine--undecaprenyl-phosphate N-acetylglucosaminephosphotransferase, putative [K02851; EC 2.7.8.33, 2.7.8.35]
